# Lipid metabolism > glycerolipid biosynthesis > cardiolipin > cardiolipin deacylase

Organism: Elaeis guineensis
Source: MapMan bin assignment (PLAZA 5.0)

Genes assigned to this bin (1):
- p5.00_sc01053_p0001

Identifier: 5.2.8.2
Parent bin: Lipid metabolism > glycerolipid biosynthesis > cardiolipin
